One subsystem of EMBL GEMs Streptomyces tsukubensis F601, a genome-scale metabolic model of Streptomyces tsukubensis F601: 3 reactions and 3 genes.
The model file names no subsystems; reactions are grouped by the subsystem or pathway that their identifiers have in BiGG, VMH, KEGG or MetaCyc, so a group may be only a fragment of its pathway.

1. Glyoxalate carboligase, EC 4.1.1.47
   2 Glyoxylate + H+ -> 2-Hydroxy-3-oxopropanoate + CO2  (cytosol)
   Genes: WP_077965355.1

2. Glycerate kinase, EC 2.7.1.31
   ATP + (R)-Glycerate -> 3-Phospho-D-glycerate + ADP + H+  (cytosol)
   Genes: WP_077965557.1

3. Glycolate dehydrogenase (NAD), EC 1.1.1.79
   Glyoxylate + H+ + NADH -> Glycolate + NAD+  (cytosol)
   Genes: WP_077969316.1

Subsystem: Glyoxylate Metabolism